Transferases: transferring one-carbon groups (EC 2.1) in the metabolic network seed_Seed206672_1 of Bifidobacterium longum (strain NCC 2705)

- Carbamoyl-phosphate:L-ornithine carbamoyltransferase (rxn01019): carbamoyl phosphate + L-ornithine => H(+) + L-citrulline + phosphate [cytoplasm]. Genes: peg.999. EC 2.1.3.3
- Methyltransferase (rxn11944): S-adenosyl-L-homocysteine + H(+) + 5-methyltetrahydropteroyltri-L-glutamate <=> tetrahydropteroyltri-L-glutamate + S-adenosyl-L-methionine [cytoplasm]. Genes: peg.744. EC 2.1.1.-
- S-aminomethyldihydrolipoylprotein:(6S)-tetrahydrofolate aminomethyltransferase (ammonia-forming) (rxn06600): (6S)-5,6,7,8-tetrahydrofolate + S Aminomethyldihydrolipoylprotein => (6R)-5,10-methylene-5,6,7,8-tetrahydrofolate + NH4(+) + Dihydrolipolprotein [cytoplasm]. Genes: peg.1159. EC 2.1.2.10
- 5-Methyltetrahydropteroyltri-L-glutamate:L-homocysteine S-methyltransferase (rxn03052): tetrahydropteroyltri-L-glutamate + L-methionine <=> L-homocysteine + 5-methyltetrahydropteroyltri-L-glutamate [cytoplasm]. Genes: peg.744. EC 2.1.1.14
- 5,10-Methylenetetrahydrofolate:glycine hydroxymethyltransferase (rxn00692): (6S)-5,6,7,8-tetrahydrofolate + L-serine <=> (6R)-5,10-methylene-5,6,7,8-tetrahydrofolate + glycine + H2O [cytoplasm]. Genes: peg.971. EC 2.1.2.1
- 5,10-Methylenetetrahydrofolate:3-methyl-2-oxobutanoate hydroxymethyltransferase (rxn00912): (6S)-5,6,7,8-tetrahydrofolate + 2-dehydropantoate <=> (6R)-5,10-methylene-5,6,7,8-tetrahydrofolate + 3-methyl-2-oxobutanoate + H2O [cytoplasm]. EC 2.1.2.11
- 5,10-Methylenetetrahydrofolate:dUMP C-methyltransferase (rxn01520): (6R)-5,10-methylene-5,6,7,8-tetrahydrofolate + dUMP => dTMP + 7,8-dihydrofolate [cytoplasm]. Genes: peg.1583. EC 2.1.1.45
- 10-Formyltetrahydrofolate:5'-phosphoribosyl-5-amino-4-imidazolecarboxamide formyltransferase (rxn03137): 5-amino-1-(5-phospho-beta-D-ribosyl)imidazole-4-carboxamide + (6R)-10-formyltetrahydrofolate <=> (6S)-5,6,7,8-tetrahydrofolate + 5-formamido-1-(5-phospho-D-ribosyl)imidazole-4-carboxamide [cytoplasm]. Genes: peg.683. EC 2.1.2.3
- carbamoyl-phosphate:L-aspartate carbamoyltransferase (rxn01018): L-aspartate + carbamoyl phosphate => N-carbamoyl-L-aspartate + H(+) + phosphate [cytoplasm]. Genes: peg.739 and peg.740. EC 2.1.3.2
